Molybdopterin biosynthesis in Agrobacterium oryzihabitans

Class: Cofactor biosynthesis. Proteins placed by automatic annotation (unreviewed entries).

Member: molybdopterin synthase (EC 2.8.1.12). Genes: G3A56_05205 (A0A7L5BEZ8)
  2 [molybdopterin-synthase sulfur-carrier protein]-C-terminal-Gly-aminoethanethioate + cyclic pyranopterin phosphate + H2O = molybdopterin + 2 [molybdopterin-synthase sulfur-carrier protein]-C-terminal Gly-Gly + 2 H(+) [RHEA:26333]
Member: molybdopterin molybdotransferase (EC 2.10.1.1). Genes: G3A56_02705 (A0A7L5BDZ1)
  adenylyl-molybdopterin + molybdate = Mo-molybdopterin + AMP + H(+) [RHEA:35047]
Member: GTP 3',8-cyclase (EC 4.1.99.22). Genes: moaA (G3A56_02680, A0A7L5BDT2)
  GTP + AH2 + S-adenosyl-L-methionine = (8S)-3',8-cyclo-7,8-dihydroguanosine 5'-triphosphate + 5'-deoxyadenosine + L-methionine + A + H(+) [RHEA:49576]
Member: cyclic pyranopterin monophosphate synthase (EC 4.6.1.17). Genes: moaC (G3A56_02710, A0A7L5BEB0)
  (8S)-3',8-cyclo-7,8-dihydroguanosine 5'-triphosphate = cyclic pyranopterin phosphate + diphosphate [RHEA:49580]
Other members. Genes: moaB (G3A56_07965, A0A7L5BGC7)
